Disease: optic atrophy 10
Species: Mus musculus
Database: Rat Genome Database disease ontology annotations
Description: An optic atrophy characterized by early-onset optic neuropathy and mitochondrial defects that has material basis in homozygous or compound heterozygous mutation in the RTN4IP1 gene on chromosome 6q21.
Identifier: DOID:0111434
Synonyms: OPA10; optic atrophy 10 with or without ataxia, impaired intellectual development and seizures; OPTIC ATROPHY 10 WITH OR WITHOUT ATAXIA, INTELLECTUAL DISABILITY, AND SEIZURES; optic atrophy 10 with or without ataxia, mental retardation, and seizures; RTN4IP1-RELATED CONDITION; RTN4IP1-related disorders
Parent terms: is a autosomal dominant disease; is a intellectual disability; is a visual epilepsy; is a Ataxia; is a Hereditary Optic Atrophies
Evidence codes: ISO sequence orthology

Genes annotated directly (1):
- Rtn4ip1 (reticulon 4 interacting protein 1): ISO from OMIM; ISO from ClinVar PMID:25741868
